Organism: Glycine soja. Proteins placed by automatic annotation (unreviewed entries).

Sub-pathway: UMP from uridine
Step 1 of 1: uridine/cytidine kinase (EC 2.7.1.48). Genes: D0Y65_022420 (A0A0B2P2S6), D0Y65_050929 (A0A445FE61), D0Y65_037340 (A0A445GZV5), D0Y65_005534 (A0A445LW99)
  uridine + ATP = UMP + ADP + H(+) [RHEA:16825]
  cytidine + ATP = CMP + ADP + H(+) [RHEA:24674]
Step 1 of 1: uridine/cytidine kinase (EC 2.7.1.48). Genes: D0Y65_050530 (A0A445FCI6), D0Y65_050929 (A0A445FE01), D0Y65_047777 (A0A445FQ96), D0Y65_045678 (A0A445G632), D0Y65_042822 (A0A445GEX6), D0Y65_037340 (A0A445GZW9)
  cytidine + ATP = CMP + ADP + H(+) [RHEA:24674]
  uridine + ATP = UMP + ADP + H(+) [RHEA:16825]

Not placed at a step:
Other members. Genes: D0Y65_042822 (A0A445GET9), D0Y65_006303 (A0A445L827), D0Y65_001036 (A0A445M132)

Pathway: UMP biosynthesis via salvage pathway (pyrimidine metabolism) in Glycine soja.
